ternatin C3 biosynthesis

Organism: Oryza meridionalis
Source: OmeridionalisCyc enzyme list, placed on PMN pathways by enzyme name (computationally predicted pathway/genome database)

Identifier: PWY-7280
Pathway class: Anthocyanin Biosynthesis
Linked pathways: ternatin C5 -> ternatin C5 biosynthesis
Expected taxonomic range: Magnoliopsida
Expected taxonomic range: Magnoliopsida
References: PMID 12482461, 14568080, 8991946, 9834153, 20054474

Summary (from the reference record of this pathway):
Ternatins are a group of 15 polyacetylated delphinidin glucosides that confer blue color to the petals of butterfly pea (Clitoria ternatea). The general structure of ternatins consists of malonylated delphinidin 3,3',5'-triglucosides having 3',5'-side chains with alternating D-glucose and p-coumaric acid units of varying lengths [PMID 8991946] [PMID 12482461]. Ternatins are categorized into three major groups, the A, B and D series that are characterized by either two D-glucose attached to the 3' and 5' position of the B-ring (A-series), a D-glucose and an acylated (p-coumaric acid) glucose chain (B-series) or two acylated glucose units (D-series) affixed to this position [PMID 9834153]. The variation of flower color depends on the chemical composition of the involved anthocyanins [PMID 20054474]. The blue flower color of butterfly-pea changes to other hues, such as mauve and white because of the lack of ternatins that contain acylated glucose units and an overall decreased content of anthocyanins [PMID 14568080]. The simplest ternatin is ternatin C5 (see ternatin C5 biosynthesis), which is the starting point for the formation of more complex ternatins, such as ternatin C3 (this pathway) and the most complex ternatin A1 and its intermediates. Ternatin C3 is an intermediate towards the formation of ternatin A1 which is formed through a series of acylation and glucosylation steps, however, the actual sequence and corresponding enzymes of this pathway remain to be characterized. The enzyme catalyzing the acylation of ternatin C5 to form ternatin C3 has been purified and cloned from petals of Clitoria ternatea and shown to belong to the class of serine carboxypeptide like acyltransferases utilizing 1-O-(4-coumaroyl)-β-D-glucose as acyl donor.

Reaction steps:
1. ternatin C5 + 1-O-coumaroyl-β-D-glucose => ternatin C3 + D-glucopyranose (EC 2.3.1.-; RXN-14496)
   enzyme: delphinidin 3-(6\"-malonyl)glucoside-3',5'-diglucoside 6\"'-p-coumaroyltransferase, encoded by OMERI11G09850, OMERI11G09880, OMERI11G10680, OMERI11G15290, OMERI11G17360, OMERI02G27460

Genes (6): OMERI11G09850, OMERI11G09880, OMERI11G10680, OMERI11G15290, OMERI11G17360, OMERI02G27460
